GMP biosynthesis in Anaerosphaera multitolerans

Class: Purine metabolism. Proteins placed by automatic annotation (unreviewed entries).

Sub-pathway: GMP from XMP (L-Gln route)
Step 1 of 1: GMP synthase (glutamine-hydrolyzing) (EC 6.3.5.2). Genes: guaA (EF514_07605, A0A437S636)
  XMP + L-glutamine + ATP + H2O = GMP + L-glutamate + AMP + diphosphate + 2 H(+) [RHEA:11680]
